Pyridoxal 5'-phosphate biosynthesis in Suhomyces tanzawaensis NRRL Y-17324

Class: Cofactor biosynthesis. Proteins placed by automatic annotation (unreviewed entries).

Member: pyridoxal 5'-phosphate synthase (glutamine hydrolyzing) (EC 4.3.3.6). Genes: CANTADRAFT_56113 (A0A1E4SD34)
  aldehydo-D-ribose 5-phosphate + D-glyceraldehyde 3-phosphate + L-glutamine = pyridoxal 5'-phosphate + L-glutamate + phosphate + 3 H2O + H(+) [RHEA:31507]
